# O-Antigen nucleotide sugar biosynthesis - Cronobacter muytjensii
KEGG pathway cmw00541
Organism: Cronobacter muytjensii (Prokaryotes > Bacteria > Enterobacteria > Cronobacter)
The steps and any description are KEGG's general ones. This genome's genes are matched to them by orthology.
Class: Metabolism > Glycan biosynthesis and metabolism

ADP-LDmanHep biosynthesis, sedoheptulose-7P => ADP-LDmanHep (module M00064, complete in this genome)
1. Sedoheptulose 7-phosphate <=> D-glycero-beta-D-manno-Heptose 7-phosphate (R05645, EC 5.3.1.28). Catalysed by D-sedoheptulose 7-phosphate isomerase: gmhA (AFK63_14355).
2. D-glycero-beta-D-manno-Heptose 7-phosphate => D-glycero-beta-D-manno-Heptose 1,7-bisphosphate. ATP + D-glycero-beta-D-manno-Heptose 7-phosphate <=> ADP + D-glycero-beta-D-manno-Heptose 1,7-bisphosphate (R05646, EC 2.7.1.167). Catalysed by D-beta-D-heptose 7-phosphate kinase / D-beta-D-heptose 1-phosphate adenosyltransferase: AFK63_01975.
3. D-glycero-beta-D-manno-Heptose 1,7-bisphosphate => D-glycero-beta-D-manno-Heptose 1-phosphate. D-glycero-beta-D-manno-Heptose 1,7-bisphosphate + H2O <=> D-glycero-beta-D-manno-Heptose 1-phosphate + Orthophosphate (R05647, EC 3.1.3.82). Catalysed by D-glycero-D-manno-heptose 1,7-bisphosphate phosphatase: AFK63_14455.
4. D-glycero-beta-D-manno-Heptose 1-phosphate => ADP-D-glycero-beta-D-manno-heptose. ATP + D-glycero-beta-D-manno-Heptose 1-phosphate <=> Diphosphate + ADP-D-glycero-beta-D-manno-heptose (R05644, EC 2.7.7.70). Catalysed by D-beta-D-heptose 7-phosphate kinase / D-beta-D-heptose 1-phosphate adenosyltransferase: AFK63_01975.
5. ADP-D-glycero-beta-D-manno-heptose <=> ADP-L-glycero-beta-D-manno-heptose (R05176, EC 5.1.3.20). Catalysed by ADP-L-glycero-D-manno-heptose 6-epimerase: rfaD (AFK63_18970).

CMP-KDO biosynthesis, ribulose-5P => CMP-KDO (module M00063, complete in this genome)
1. D-Ribulose 5-phosphate <=> D-Arabinose 5-phosphate. D-Arabinose 5-phosphate <=> D-Ribulose 5-phosphate (R01530, EC 5.3.1.13). Catalysed by arabinose-5-phosphate isomerase: AFK63_16490.
2. D-Arabinose 5-phosphate => 3-Deoxy-D-manno-octulosonate 8-phosphate. 3-Deoxy-D-manno-octulosonate 8-phosphate + Orthophosphate <=> Phosphoenolpyruvate + D-Arabinose 5-phosphate + H2O (R03254, EC 2.5.1.55). Catalysed by 2-dehydro-3-deoxyphosphooctonate aldolase (KDO 8-P synthase): AFK63_07245.
3. 3-Deoxy-D-manno-octulosonate 8-phosphate => 3-Deoxy-D-manno-octulosonate. 3-Deoxy-D-manno-octulosonate 8-phosphate + H2O <=> 3-Deoxy-D-manno-octulosonate + Orthophosphate (R03350, EC 3.1.3.45). Catalysed by 3-deoxy-D-manno-octulosonate 8-phosphate phosphatase (KDO 8-P phosphatase): AFK63_16495.
4. 3-Deoxy-D-manno-octulosonate => CMP-3-deoxy-D-manno-octulosonate. CTP + 3-Deoxy-D-manno-octulosonate <=> Diphosphate + CMP-3-deoxy-D-manno-octulosonate (R03351, EC 2.7.7.38). Catalysed by 3-deoxy-manno-octulosonate cytidylyltransferase (CMP-KDO synthetase): AFK63_11595.

dTDP-L-Rha biosynthesis, Glc-1P => dTDP-L-Rha (module M00793, complete in this genome)
1. D-Glucose 1-phosphate => dTDP-glucose. dTTP + D-Glucose 1-phosphate <=> Diphosphate + dTDP-glucose (R02328, EC 2.7.7.24). Catalysed by glucose-1-phosphate thymidylyltransferase: AFK63_05470, AFK63_17355.
2. dTDP-glucose => dTDP-4-oxo-6-deoxy-D-glucose. dTDP-glucose <=> dTDP-4-oxo-6-deoxy-D-glucose + H2O (R06513, EC 4.2.1.46). Catalysed by dTDP-glucose 4,6-dehydratase: AFK63_05460, AFK63_17360.
3. dTDP-4-oxo-6-deoxy-D-glucose <=> dTDP-4-dehydro-beta-L-rhamnose (R06514, EC 5.1.3.13). Catalysed by dTDP-4-dehydrorhamnose 3,5-epimerase: AFK63_05475.
4. dTDP-4-dehydro-beta-L-rhamnose => dTDP-L-rhamnose. dTDP-L-rhamnose + NADP+ <=> dTDP-4-dehydro-beta-L-rhamnose + NADPH + H+ (R02777, EC 1.1.1.133). Catalysed by dTDP-4-dehydrorhamnose reductase: AFK63_05465.

dTDP-D-Fuc4NAc biosynthesis, Glc-1P => dTDP-D-Fuc4NAc (module M01025, complete in this genome)
1. D-Glucose 1-phosphate => dTDP-glucose. Reaction R02328 (AFK63_05470, AFK63_17355), as in step 1 of module M00793.
2. dTDP-glucose => dTDP-4-oxo-6-deoxy-D-glucose. Reaction R06513 (AFK63_05460, AFK63_17360), as in step 2 of module M00793.
3. dTDP-4-oxo-6-deoxy-D-glucose => dTDP-4-amino-4,6-dideoxy-D-galactose. dTDP-4-amino-4,6-dideoxy-D-galactose + 2-Oxoglutarate <=> dTDP-4-oxo-6-deoxy-D-glucose + L-Glutamate (R04438, EC 2.6.1.59). Catalysed by dTDP-4-amino-4,6-dideoxygalactose transaminase: AFK63_17345.
4. dTDP-4-amino-4,6-dideoxy-D-galactose => dTDP-4-acetamido-4,6-dideoxy-alpha-D-galactose. Acetyl-CoA + dTDP-4-amino-4,6-dideoxy-D-galactose <=> CoA + dTDP-4-acetamido-4,6-dideoxy-alpha-D-galactose (R10142, EC 2.3.1.210). Catalysed by dTDP-4-amino-4,6-dideoxy-D-galactose acyltransferase: AFK63_17350.

GDP-L-Fuc biosynthesis, GDP-Man => GDP-L-Fuc (module M01016, complete in this genome)
1. GDP-mannose => GDP-4-dehydro-6-deoxy-D-mannose. GDP-mannose <=> GDP-4-dehydro-6-deoxy-D-mannose + H2O (R00888, EC 4.2.1.47). Catalysed by GDPmannose 4,6-dehydratase: AFK63_05400.
2. GDP-4-dehydro-6-deoxy-D-mannose => GDP-L-fucose. GDP-L-fucose + NADP+ <=> GDP-4-dehydro-6-deoxy-D-mannose + NADPH + H+ (R05692, EC 1.1.1.271). Catalysed by GDP-L-fucose synthase: AFK63_05405.

UDP-ManNAcA biosynthesis, UDP-GlcNAc => UDP-ManNAcA (module M01014, complete in this genome)
1. UDP-N-acetyl-alpha-D-glucosamine <=> UDP-N-acetyl-D-mannosamine (R00420, EC 5.1.3.14). Catalysed by UDP-N-acetylglucosamine 2-epimerase (non-hydrolysing): AFK63_17370.
2. UDP-N-acetyl-D-mannosamine => UDP-N-acetyl-D-mannosaminouronate. UDP-N-acetyl-D-mannosamine + 2 NAD+ + H2O <=> UDP-N-acetyl-D-mannosaminouronate + 2 NADH + 2 H+ (R03317, EC 1.1.1.336). Catalysed by UDP-N-acetyl-D-mannosaminuronic acid dehydrogenase: wecC (AFK63_17365).

GDP-DDmanHep biosynthesis, sedoheptulose-7P => GDP-DDmanHep (module M01028, partly present)
1. Sedoheptulose 7-phosphate <=> D-glycero-alpha-D-manno-Heptose 7-phosphate (R09769, EC 5.3.1.28). Catalysed by D-sedoheptulose 7-phosphate isomerase: gmhA.
2. D-glycero-alpha-D-manno-Heptose 7-phosphate => D-glycero-alpha-D-manno-Heptose 1,7-bisphosphate. Reaction R09770. No gene is listed for this step.
3. D-glycero-alpha-D-manno-Heptose 1,7-bisphosphate => D-glycero-alpha-D-manno-Heptose 1-phosphate. D-glycero-alpha-D-manno-Heptose 1,7-bisphosphate + H2O <=> D-glycero-alpha-D-manno-Heptose 1-phosphate + Orthophosphate (R09771, EC 3.1.3.83). Catalysed by D-glycero-D-manno-heptose 1,7-bisphosphate phosphatase: AFK63_14455.
4. D-glycero-alpha-D-manno-Heptose 1-phosphate => GDP-D-glycero-alpha-D-manno-heptose. Reaction R09772. No gene is listed for this step.

Further reactions
UDP-glucose => UDP-glucuronate. UDP-glucose + H2O + 2 NAD+ <=> UDP-glucuronate + 2 NADH + 2 H+ (R00286, EC 1.1.1.22). Catalysed by UDPglucose 6-dehydrogenase: AFK63_07410.
D-Mannose 1-phosphate <=> GDP-mannose. GTP + D-Mannose 1-phosphate <=> Diphosphate + GDP-mannose (R00885, EC 2.7.7.13). Catalysed by mannose-1-phosphate guanylyltransferase: cpsB (AFK63_05420).
D-Glucose 1-phosphate <=> UDP-glucose. UTP + D-Glucose 1-phosphate <=> Diphosphate + UDP-glucose (R00289, EC 2.7.7.9). Catalysed by UTP--glucose-1-phosphate uridylyltransferase: AFK63_05455, AFK63_07405.
N-Acetyl-alpha-D-glucosamine 1-phosphate => UDP-N-acetyl-alpha-D-glucosamine. UTP + N-Acetyl-alpha-D-glucosamine 1-phosphate <=> Diphosphate + UDP-N-acetyl-alpha-D-glucosamine (R00416, EC 2.7.7.23). Catalysed by bifunctional UDP-N-acetylglucosamine pyrophosphorylase / glucosamine-1-phosphate N-acetyltransferase: glmU (AFK63_18500).

Modules complete in this genome
CMP-KDO biosynthesis, ribulose-5P => CMP-KDO (M00063)
ADP-LDmanHep biosynthesis, sedoheptulose-7P => ADP-LDmanHep (M00064)
dTDP-L-Rha biosynthesis, Glc-1P => dTDP-L-Rha (M00793)
GDP-L-Fuc biosynthesis, GDP-Man => GDP-L-Fuc (M01016)
UDP-ManNAcA biosynthesis, UDP-GlcNAc => UDP-ManNAcA (M01014)
dTDP-D-Fuc4NAc biosynthesis, Glc-1P => dTDP-D-Fuc4NAc (M01025)
